One subsystem of EMBL GEMs Aquiflexum balticum DSM 16537, a genome-scale metabolic model of Aquiflexum balticum DSM 16537: 31 reactions and 18 genes.
The model file names no subsystems; reactions are grouped by the subsystem or pathway that their identifiers have in BiGG, VMH, KEGG or MetaCyc, so a group may be only a fragment of its pathway.

1. D-alanine-D-alanine dipeptidase, EC 3.4.13.22
   D-Alanyl-D-alanine + H2O → 2 D-Alanine  (cytosol)
   Genes: WP_084118807.1

2. Murein D,D-endopeptidase (murein5px4p) (periplasm)
   H2O + Two disacharide linked murein units, pentapeptide crosslinked tetrapeptide (A2pm->D-ala) (middle of chain) → Two linked disacharide pentapeptide and tetrapeptide murein units (uncrosslinked, middle of chain)  (periplasm)
   Genes: WP_084123516.1

3. Murein D,D-endopeptidase (murein4px4px4p) (periplasm)
   H2O + Three disacharide linked murein units (tetrapeptide crosslinked tetrapeptide (A2pm->D-ala) & tetrapeptide corsslinked tetrapeptide (A2pm->D-ala)) (middle of chain) → Three disacharide linked murein units (tetrapeptide crosslinked tetrapeptide (A2pm->D-ala), one uncrosslinked tetrapaptide) (middle of chain)  (periplasm)
   Genes: WP_084123516.1

4. Murein lytic transglycosylase (murein4px4p4p) (periplasm)
   Three disacharide linked murein units (tetrapeptide crosslinked tetrapeptide (A2pm->D-ala), one uncrosslinked tetrapaptide) (middle of chain) → N-Acetyl-D-glucosamine(anhydrous)N-Acetylmuramyl-tetrapeptide + Two disacharide linked murein units, tetrapeptide corsslinked tetrapeptide (A2pm->D-ala) (middle of chain)  (periplasm)
   Genes: WP_084119742.1 or WP_084120644.1

5. N-Acetyl-D-glucosamine(anhydrous)N-Acetylmuramyl-tetrapeptide amidase (periplasm)
   N-Acetyl-D-glucosamine(anhydrous)N-Acetylmuramyl-tetrapeptide + H2O → L-alanine-D-glutamate-meso-2,6-diaminoheptanedioate-D-alanine + N-Acetyl-D-glucosamine(anhydrous)N-Acetylmuramic acid  (periplasm)
   Genes: WP_084121059.1

6. Tetrapeptide (LalaDgluMdapDala) transport via ABC system (periplasm)
   ATP [cytosol] + H2O [cytosol] + L-alanine-D-glutamate-meso-2,6-diaminoheptanedioate-D-alanine [periplasm] → L-alanine-D-glutamate-meso-2,6-diaminoheptanedioate-D-alanine [cytosol] + ADP [cytosol] + H+ [cytosol] + Phosphate [cytosol]

7. Tetrapeptide L,D-carboxypeptidase
   L-alanine-D-glutamate-meso-2,6-diaminoheptanedioate-D-alanine + H2O → L-alanine-D-glutamate-meso-2,6-diaminoheptanedioate + D-Alanine  (cytosol)
   Genes: WP_084120942.1

8. UDP-N-acetylmuramate:L-alanyl-gamma-D-glutamyl-meso-diaminopimelate ligase
   L-alanine-D-glutamate-meso-2,6-diaminoheptanedioate + ATP + UDP-N-acetylmuramate → ADP + H+ + Phosphate + UDP-N-acetylmuramoyl-L-alanyl-D-gamma-glutamyl-meso-2,6-diaminopimelate  (cytosol)
   Genes: WP_084122322.1

9. UDP-N-acetylmuramate:L-alanyl-gamma-D-glutamyl-meso-diaminopimelate-D-alanine ligase
   L-alanine-D-glutamate-meso-2,6-diaminoheptanedioate-D-alanine + ATP + UDP-N-acetylmuramate → ADP + H+ + Phosphate + UDP-N-acetylmuramoyl-L-alanyl-D-gamma-glutamyl-meso-2,6-diaminopimelate-D-alanine  (cytosol)
   Genes: WP_084122322.1

10. UDP-N-acetylmuramoyl-L-alanyl-D-gamma-glutamyl-meso-2,6-diaminopimelate-D-alanine L,D-carboxypeptidase
   H2O + UDP-N-acetylmuramoyl-L-alanyl-D-gamma-glutamyl-meso-2,6-diaminopimelate-D-alanine → D-Alanine + UDP-N-acetylmuramoyl-L-alanyl-D-gamma-glutamyl-meso-2,6-diaminopimelate  (cytosol)
   Genes: WP_084120942.1

11. GlcNAc-anhMurNAc transport in via proton symport (periplasm)
   N-Acetyl-D-glucosamine(anhydrous)N-Acetylmuramic acid [periplasm] + H+ [periplasm] → N-Acetyl-D-glucosamine(anhydrous)N-Acetylmuramic acid [cytosol] + H+ [cytosol]
   Genes: WP_084122895.1

12. N-Acetyl-D-glucosamine(anhydrous)N-Acetylmuramyl beta -1,4-N-acetylglucosaminidase
   N-Acetyl-D-glucosamine(anhydrous)N-Acetylmuramic acid + H2O → N-Acetyl-D-glucosamine + 1,6-anhydrous-N-Acetylmuramate  (cytosol)
   Genes: WP_084121535.1

13. N-acetylglucosamine kinase, EC 2.7.1.59
   N-Acetyl-D-glucosamine + ATP → N-Acetyl-D-glucosamine 6-phosphate + ADP + H+  (cytosol)
   Genes: WP_084120566.1

14. 1,6-anhydrous-N-Acetylmuramate kinase
   1,6-anhydrous-N-Acetylmuramate + ATP + H2O → N-acetylmuramate 6-phosphate + ADP + H+  (cytosol)
   Genes: WP_084118856.1

15. GlcNAc-anhMurNAc tetrapeptide transport in via proton symport (periplasm)
   N-Acetyl-D-glucosamine(anhydrous)N-Acetylmuramyl-tetrapeptide [periplasm] + H+ [periplasm] → N-Acetyl-D-glucosamine(anhydrous)N-Acetylmuramyl-tetrapeptide [cytosol] + H+ [cytosol]
   Genes: WP_084122895.1

16. N-Acetyl-D-glucosamine(anhydrous)N-Acetylmuramyl-tetrapeptide amidase
   N-Acetyl-D-glucosamine(anhydrous)N-Acetylmuramyl-tetrapeptide + H2O → L-alanine-D-glutamate-meso-2,6-diaminoheptanedioate-D-alanine + N-Acetyl-D-glucosamine(anhydrous)N-Acetylmuramic acid  (cytosol)
   Genes: WP_084121059.1

17. N-Acetyl-D-glucosamine(anhydrous)N-Acetylmuramyl-tetrapeptide L,D-carboxypeptidase
   N-Acetyl-D-glucosamine(anhydrous)N-Acetylmuramyl-tetrapeptide + H2O → D-Alanine + N-Acetyl-D-glucosamine(anhydrous)N-Acetylmuramyl-tripeptide  (cytosol)
   Genes: WP_084120942.1

18. N-Acetyl-D-glucosamine(anhydrous)N-Acetylmuramyl-tripeptide amidase
   N-Acetyl-D-glucosamine(anhydrous)N-Acetylmuramyl-tripeptide + H2O → L-alanine-D-glutamate-meso-2,6-diaminoheptanedioate + N-Acetyl-D-glucosamine(anhydrous)N-Acetylmuramic acid  (cytosol)
   Genes: WP_084121059.1

19. N-Acetyl-D-glucosamine(anhydrous)N-Acetylmuramyl-tripeptide beta -1,4-N-acetylglucosaminidase
   N-Acetyl-D-glucosamine(anhydrous)N-Acetylmuramyl-tripeptide + H2O → N-Acetyl-D-glucosamine + 1,6-anhydrous-N-Acetylmuramyl-tripeptide  (cytosol)
   Genes: WP_084121535.1

20. Anhydrous-N-Acetylmuramyl-tripeptide amidase
   1,6-anhydrous-N-Acetylmuramyl-tripeptide + H2O → L-alanine-D-glutamate-meso-2,6-diaminoheptanedioate + 1,6-anhydrous-N-Acetylmuramate  (cytosol)
   Genes: WP_084121059.1

21. N-Acetyl-D-glucosamine(anhydrous)N-Acetylmuramyl-tetrapeptide beta -1,4-N-acetylglucosaminidase
   N-Acetyl-D-glucosamine(anhydrous)N-Acetylmuramyl-tetrapeptide + H2O → N-Acetyl-D-glucosamine + 1,6-anhydrous-N-Acetylmuramyl-tetrapeptide  (cytosol)
   Genes: WP_084121535.1

22. Anhydrous-N-Acetylmuramyl-tetrapeptide amidase
   1,6-anhydrous-N-Acetylmuramyl-tetrapeptide + H2O → L-alanine-D-glutamate-meso-2,6-diaminoheptanedioate-D-alanine + 1,6-anhydrous-N-Acetylmuramate  (cytosol)
   Genes: WP_084121059.1

23. Anhydrous-N-Acetylmuramyl-tetrapeptide L,D-carboxypeptidase
   1,6-anhydrous-N-Acetylmuramyl-tetrapeptide + H2O → D-Alanine + 1,6-anhydrous-N-Acetylmuramyl-tripeptide  (cytosol)
   Genes: WP_084120942.1

24. Murein D,D-endopeptidase (murein4px4p) (periplasm)
   H2O + Two disacharide linked murein units, tetrapeptide corsslinked tetrapeptide (A2pm->D-ala) (middle of chain) → Two linked disacharide tetrapeptide murein units (uncrosslinked, middle of chain)  (periplasm)
   Genes: WP_084123516.1

25. Murein lytic transglycosylase (murein4p4p) (periplasm)
   Two linked disacharide tetrapeptide murein units (uncrosslinked, middle of chain) → 2 N-Acetyl-D-glucosamine(anhydrous)N-Acetylmuramyl-tetrapeptide  (periplasm)
   Genes: WP_084119742.1 or WP_084120644.1

26. Murein L,D-endopeptidase (murein5px3p) (periplasm)
   H2O + Two disacharide linked murein units, pentapeptide corsslinked tripeptide (A2pm->A2pm) (middle of chain) → Two linked disacharide pentapeptide and tripeptide murein units (uncrosslinked, middle of chain)  (periplasm)
   Genes: WP_084119129.1 or WP_084120096.1 or WP_084120501.1 or WP_084120510.1 or WP_084120647.1 or WP_084121371.1 or WP_084123472.1

27. Murein lytic transglycosylase (murein4p3p) (periplasm)
   Two linked disacharide tetrapeptide and tripeptide murein units (uncrosslinked, middle of chain) → N-Acetyl-D-glucosamine(anhydrous)N-Acetylmuramyl-tripeptide + N-Acetyl-D-glucosamine(anhydrous)N-Acetylmuramyl-tetrapeptide  (periplasm)
   Genes: WP_084119742.1 or WP_084120644.1

28. N-Acetyl-D-glucosamine(anhydrous)N-Acetylmuramyl-tripeptide amidase (periplasm)
   N-Acetyl-D-glucosamine(anhydrous)N-Acetylmuramyl-tripeptide + H2O → L-alanine-D-glutamate-meso-2,6-diaminoheptanedioate + N-Acetyl-D-glucosamine(anhydrous)N-Acetylmuramic acid  (periplasm)
   Genes: WP_084121059.1

29. Tripeptide (LalaDgluMdap) transport via ABC system (periplasm)
   ATP [cytosol] + H2O [cytosol] + L-alanine-D-glutamate-meso-2,6-diaminoheptanedioate [periplasm] → L-alanine-D-glutamate-meso-2,6-diaminoheptanedioate [cytosol] + ADP [cytosol] + H+ [cytosol] + Phosphate [cytosol]

30. GlcNAc-anhMurNAc tripeptide transport in via proton symport (periplasm)
   N-Acetyl-D-glucosamine(anhydrous)N-Acetylmuramyl-tripeptide [periplasm] + H+ [periplasm] → N-Acetyl-D-glucosamine(anhydrous)N-Acetylmuramyl-tripeptide [cytosol] + H+ [cytosol]
   Genes: WP_084122895.1

31. Murein lytic transglycosylase (murein3p3p) (periplasm)
   Two linked disacharide tripeptide murein units (uncrosslinked, middle of chain) → 2 N-Acetyl-D-glucosamine(anhydrous)N-Acetylmuramyl-tripeptide  (periplasm)
   Genes: WP_084119742.1 or WP_084120644.1

Genes: WP_084120942.1, WP_084120566.1, WP_084121059.1, WP_084121535.1, WP_084122895.1, WP_084118807.1, WP_084118856.1, WP_084123516.1, WP_084119129.1, WP_084120096.1, WP_084120501.1, WP_084120510.1, WP_084120647.1, WP_084121371.1, WP_084123472.1, WP_084119742.1, WP_084120644.1, WP_084122322.1

Subsystem: Murein Recycling